# Other types of O-glycan biosynthesis - Oryza brachyantha (malo sina)
KEGG pathway obr00514
Organism: Oryza brachyantha (malo sina) (Eukaryotes > Plants > Monocots > Grass family)
Projected from a reference pathway through KEGG orthologs, so not all of it need apply to this organism.
Class: Metabolism > Glycan biosynthesis and metabolism

O-linked glycosylation is the attachment of monosaccharides to the hydroxyl groups of amino acids, mostly serine and threonine, and is found in eukaryotes, archaea and bacteria. O-glycans exhibit diverse types of modifications where the innermost monosaccharide is N-acetylgalactosamine (map00512), mannose in mammals (map00515), and others (this map) including N-acetylglucosamine, fucose, glucose, galactose, mannose in yeast and arabinose in plants.

Reactions:
  GDP-L-fucose + [Protein]-L-serine <=> GDP + G13052 (R09295, EC 2.4.1.221). Catalysed by peptide-O-fucosyltransferase: 102711445.
  UDP-N-acetyl-D-glucosamine + [Protein]-L-serine <=> UDP + G12573 (R09304, EC 2.4.1.255). Catalysed by protein O-GlcNAc transferase: 102706253, 102717126, 102722515.

Other genes on the map:
  102714240: peptidyl serine alpha-galactosyltransferase [K20781; EC 2.4.1.-]
  102721282: hydroxyproline O-arabinosyltransferase 1-like [K20782; EC 2.4.2.58]
  102712634: hydroxyproline O-arabinosyltransferase PLENTY-like [K20782; EC 2.4.2.58]
  102707530: hydroxyproline O-arabinosyltransferase RDN2-like [K20782; EC 2.4.2.58]
  102712923: arabinosyltransferase RRA2-like [K20783; EC 2.4.2.-]
  102706084: arabinosyltransferase XEG113 [K20784; EC 2.4.2.-]
